Organism: Pseudorhodobacter turbinis S12M18, genome GCF_005234135.1 (Alphaproteobacteria); 15 of 15 orthologous groups of one pathway present.

- AccA, Acetyl-CoA carboxylase alpha subunit (COG0825; EC 6.4.1.2): EOK75_RS09615 (WP_137193761.1, 319 aa)
  hydrogencarbonate + acetyl-CoA + ATP = malonyl-CoA + ADP + phosphate + H(+)
- AccB, Biotin carboxyl carrier protein (COG0511): EOK75_RS01620 (WP_137192297.1, 454 aa), EOK75_RS13395 (WP_137194585.1, 157 aa)
- AccC, Biotin carboxylase (COG0439; EC 6.3.4.14): EOK75_RS13390 (WP_137194584.1, 450 aa), EOK75_RS17855 (WP_137195364.1, 486 aa)
  N(6)-biotinyl-L-lysyl-[protein] + hydrogencarbonate + ATP = N(6)-carboxybiotinyl-L-lysyl-[protein] + ADP + phosphate + H(+)
- AccD, Acetyl-CoA carboxylase beta subunit (COG0777; EC 6.4.1.2): EOK75_RS09850 (WP_137193807.1, 327 aa)
  hydrogencarbonate + acetyl-CoA + ATP = malonyl-CoA + ADP + phosphate + H(+)
- FabD, Malonyl CoA-acyl carrier protein transacylase (COG0331; EC 2.3.1.39): EOK75_RS00875 (WP_137192183.1, 309 aa)
  holo-[ACP] + malonyl-CoA = malonyl-[ACP] + CoA
- FabH, 3-oxoacyl-[acyl-carrier-protein] synthase III (COG0332; EC 2.3.1.41;EC 2.3.1.180): EOK75_RS13550 (WP_137194619.1, 324 aa)
  a fatty acyl-[ACP] + malonyl-[ACP] + H(+) = a 3-oxoacyl-[ACP] + holo-[ACP] + CO2; malonyl-[ACP] + acetyl-CoA + H(+) = 3-oxobutanoyl-[ACP] + CO2 + CoA
- FabG, 3-oxoacyl-[acyl-carrier-protein] reductase (COG1028; EC 1.1.1.100): EOK75_RS00205 (WP_240793976.1, 257 aa), EOK75_RS00880 (WP_137192184.1, 245 aa), EOK75_RS01150 (WP_137194236.1, 254 aa), EOK75_RS02655 (WP_137192457.1, 250 aa), EOK75_RS03210 (WP_137192546.1, 257 aa), EOK75_RS03475 (WP_137192594.1, 259 aa), EOK75_RS03850 (WP_137192660.1, 255 aa), EOK75_RS03975 (WP_137192681.1, 264 aa), EOK75_RS05345 (WP_137192937.1, 243 aa), EOK75_RS06125 (WP_137193059.1, 247 aa), EOK75_RS06130 (WP_137193060.1, 264 aa), EOK75_RS06150 (WP_137193064.1, 269 aa), EOK75_RS06285 (WP_137193082.1, 256 aa), EOK75_RS06400 (WP_137193099.1, 200 aa), EOK75_RS09070 (WP_137193654.1, 247 aa), EOK75_RS10190 (WP_137193855.1, 240 aa), EOK75_RS10505 (WP_137194370.1, 2105 aa), EOK75_RS10590 (WP_137193922.1, 259 aa), EOK75_RS11250 (WP_137194041.1, 241 aa), EOK75_RS11710 (WP_137194121.1, 269 aa), EOK75_RS12285 (WP_205965455.1, 251 aa), EOK75_RS12295 (WP_137194217.1, 263 aa), EOK75_RS15730 (WP_276612542.1, 255 aa), EOK75_RS16235 (WP_137195092.1, 249 aa), EOK75_RS18790 (WP_137195543.1, 306 aa)
  a (3R)-hydroxyacyl-[ACP] + NADP(+) = a 3-oxoacyl-[ACP] + NADPH + H(+)
- FabA, 3-hydroxymyristoyl/3-hydroxydecanoyl-[acyl carrier protein] dehydratase (COG0764; EC 4.2.1.59): EOK75_RS09510 (WP_050527466.1, 169 aa), EOK75_RS13975 (WP_137194717.1, 156 aa)
  a (3R)-hydroxyacyl-[ACP] = a (2E)-enoyl-[ACP] + H2O
- FabI, Enoyl-[acyl-carrier-protein] reductase (COG0623; EC 1.3.1.9): EOK75_RS03725 (WP_137192641.1, 276 aa), EOK75_RS09500 (WP_137193739.1, 263 aa), EOK75_RS19035 (WP_137195586.1, 256 aa)
  a 2,3-saturated acyl-[ACP] + NAD(+) = a (2E)-enoyl-[ACP] + NADH + H(+)
- FabB, 3-oxoacyl-[acyl-carrier-protein] synthase (COG0304; EC 2.3.1.41): EOK75_RS01495 (WP_137192275.1, 420 aa), EOK75_RS09505 (WP_137193740.1, 408 aa), EOK75_RS14960 (WP_137194887.1, 402 aa)
  a fatty acyl-[ACP] + malonyl-[ACP] + H(+) = a 3-oxoacyl-[ACP] + holo-[ACP] + CO2
- PaaJ, Acetyl-CoA acetyltransferase (COG0183; EC 2.3.1.9): EOK75_RS00215 (WP_137192077.1, 398 aa), EOK75_RS07855 (WP_137193404.1, 390 aa), EOK75_RS08220 (WP_137193490.1, 391 aa), EOK75_RS11245 (WP_137194040.1, 391 aa), EOK75_RS15505 (WP_137194979.1, 403 aa), EOK75_RS18815 (WP_137195548.1, 384 aa)
  2 acetyl-CoA = acetoacetyl-CoA + CoA
- FadB, 3-hydroxyacyl-CoA dehydrogenase (COG1250; EC 1.1.1.35): EOK75_RS00165 (WP_240793975.1, 696 aa), EOK75_RS03875 (WP_137192665.1, 298 aa), EOK75_RS06675 (WP_137193138.1, 313 aa), EOK75_RS12330 (WP_137195768.1, 613 aa), EOK75_RS14590 (WP_137194827.1, 482 aa), EOK75_RS15170 (WP_137195812.1, 291 aa), EOK75_RS15510 (WP_137194980.1, 733 aa)
  a (3S)-3-hydroxyacyl-CoA + NAD(+) = a 3-oxoacyl-CoA + NADH + H(+)
- CaiD, Enoyl-CoA hydratase/carnithine racemase (COG1024; EC 4.2.1.17;EC 4.2.1.149): EOK75_RS00165 (WP_240793975.1, 696 aa), EOK75_RS00195 (WP_137192074.1, 266 aa), EOK75_RS03615 (WP_137192621.1, 261 aa), EOK75_RS05820 (WP_137193017.1, 258 aa), EOK75_RS06680 (WP_137193139.1, 267 aa), EOK75_RS08505 (WP_137193543.1, 207 aa), EOK75_RS10035 (WP_137193837.1, 264 aa), EOK75_RS12330 (WP_137195768.1, 613 aa), EOK75_RS13305 (WP_137194566.1, 346 aa), EOK75_RS13875 (WP_137194697.1, 258 aa), EOK75_RS14575 (WP_137194824.1, 265 aa), EOK75_RS15510 (WP_137194980.1, 733 aa), EOK75_RS18830 (WP_137195551.1, 253 aa)
  (1) a 4-saturated-(3S)-3-hydroxyacyl-CoA = a (3E)-enoyl-CoA + H2O. (2) a (3S)-3-hydroxyacyl-CoA = a (2E)-enoyl-CoA + H2O; (R)-carnitinyl-CoA = crotonobetainyl-CoA + H2O
- CaiA, Acyl-CoA dehydrogenase (COG1960; EC 1.3.99.-): EOK75_RS00190 (WP_137192073.1, 385 aa), EOK75_RS03640 (WP_137192626.1, 385 aa), EOK75_RS06640 (WP_137193131.1, 386 aa), EOK75_RS11325 (WP_137194053.1, 570 aa), EOK75_RS13310 (WP_137195782.1, 381 aa), EOK75_RS13810 (WP_137194678.1, 405 aa), EOK75_RS14585 (WP_137194826.1, 387 aa), EOK75_RS14735 (WP_137194852.1, 380 aa), EOK75_RS15210 (WP_137194926.1, 556 aa), EOK75_RS15490 (WP_137194977.1, 591 aa), EOK75_RS18725 (WP_137195531.1, 376 aa), EOK75_RS18785 (WP_240794098.1, 387 aa), EOK75_RS18800 (WP_137195545.1, 388 aa)
- AcpP, Acyl carrier protein (COG0236): EOK75_RS00885 (WP_050526013.1, 77 aa), EOK75_RS08295 (WP_137193501.1, 1449 aa), EOK75_RS08330 (WP_137193508.1, 1499 aa), EOK75_RS08335 (WP_168199185.1, 712 aa), EOK75_RS08340 (WP_137193510.1, 1452 aa), EOK75_RS14965 (WP_137194888.1, 86 aa)

Pathway or system: Fatty acids biosynthesis.
